EMBL GEMs Xenorhabdus koppenhoeferi DSM 18168: Murein Recycling
Organism: Xenorhabdus koppenhoeferi DSM 18168
28 reactions and 25 genes.
The model file names no subsystems; reactions are grouped by the subsystem or pathway that their identifiers have in BiGG, VMH, KEGG or MetaCyc, so a group may be only a fragment of its pathway.

1. Murein D,D-endopeptidase (murein3px4p) (periplasm) (MDDEP2pp)
   H2O + Two disacharide linked murein units, tripeptide crosslinked tetrapeptide (A2pm->D-ala) (middle of chain) → Two linked disacharide tetrapeptide and tripeptide murein units (uncrosslinked, middle of chain)  (periplasm)
   Genes: WP_092551934.1

2. Murein lytic transglycosylase (murein4p3p) (periplasm) (MLTGY2pp)
   Two linked disacharide tetrapeptide and tripeptide murein units (uncrosslinked, middle of chain) → N-Acetyl-D-glucosamine(anhydrous)N-Acetylmuramyl-tripeptide + N-Acetyl-D-glucosamine(anhydrous)N-Acetylmuramyl-tetrapeptide  (periplasm)
   Genes: WP_092548172.1 or WP_092550682.1 or WP_092551198.1 or WP_092552247.1 or WP_092553134.1

3. N-Acetyl-D-glucosamine(anhydrous)N-Acetylmuramyl-tripeptide amidase (periplasm) (AGM3PApp)
   N-Acetyl-D-glucosamine(anhydrous)N-Acetylmuramyl-tripeptide + H2O → L-alanine-D-glutamate-meso-2,6-diaminoheptanedioate + N-Acetyl-D-glucosamine(anhydrous)N-Acetylmuramic acid  (periplasm)
   Genes: WP_092548175.1 or WP_092549705.1

4. Tripeptide (LalaDgluMdap) transport via ABC system (periplasm) (3PEPTabcpp)
   ATP [cytosol] + H2O [cytosol] + L-alanine-D-glutamate-meso-2,6-diaminoheptanedioate [periplasm] → L-alanine-D-glutamate-meso-2,6-diaminoheptanedioate [cytosol] + ADP [cytosol] + H+ [cytosol] + Phosphate [cytosol]
   Genes: WP_092550322.1 and WP_092551597.1 and WP_092551600.1 and WP_092551604.1 and WP_092551608.1

5. UDP-N-acetylmuramate:L-alanyl-gamma-D-glutamyl-meso-diaminopimelate ligase (UM3PL)
   L-alanine-D-glutamate-meso-2,6-diaminoheptanedioate + ATP + UDP-N-acetylmuramate → ADP + H+ + Phosphate + UDP-N-acetylmuramoyl-L-alanyl-D-gamma-glutamyl-meso-2,6-diaminopimelate  (cytosol)
   Genes: WP_092551961.1

6. GlcNAc-anhMurNAc transport in via proton symport (periplasm) (AGMt2pp)
   N-Acetyl-D-glucosamine(anhydrous)N-Acetylmuramic acid [periplasm] + H+ [periplasm] → N-Acetyl-D-glucosamine(anhydrous)N-Acetylmuramic acid [cytosol] + H+ [cytosol]
   Genes: WP_092550295.1 or WP_092551327.1

7. N-Acetyl-D-glucosamine(anhydrous)N-Acetylmuramyl beta -1,4-N-acetylglucosaminidase (AGMH)
   N-Acetyl-D-glucosamine(anhydrous)N-Acetylmuramic acid + H2O → N-Acetyl-D-glucosamine + 1,6-anhydrous-N-Acetylmuramate  (cytosol)
   Genes: WP_092549447.1

8. N-acetylglucosamine kinase (ACGAMK), EC 2.7.1.59
   N-Acetyl-D-glucosamine + ATP → N-Acetyl-D-glucosamine 6-phosphate + ADP + H+  (cytosol)

9. 1,6-anhydrous-N-Acetylmuramate kinase (ANHMK)
   1,6-anhydrous-N-Acetylmuramate + ATP + H2O → N-acetylmuramate 6-phosphate + ADP + H+  (cytosol)
   Genes: WP_092548022.1

10. GlcNAc-anhMurNAc tripeptide transport in via proton symport (periplasm) (AGM3Pt2pp)
   N-Acetyl-D-glucosamine(anhydrous)N-Acetylmuramyl-tripeptide [periplasm] + H+ [periplasm] → N-Acetyl-D-glucosamine(anhydrous)N-Acetylmuramyl-tripeptide [cytosol] + H+ [cytosol]
   Genes: WP_092550295.1 or WP_092551327.1

11. N-Acetyl-D-glucosamine(anhydrous)N-Acetylmuramyl-tripeptide amidase (AGM3PA)
   N-Acetyl-D-glucosamine(anhydrous)N-Acetylmuramyl-tripeptide + H2O → L-alanine-D-glutamate-meso-2,6-diaminoheptanedioate + N-Acetyl-D-glucosamine(anhydrous)N-Acetylmuramic acid  (cytosol)
   Genes: WP_092548789.1 or WP_092549379.1

12. N-Acetyl-D-glucosamine(anhydrous)N-Acetylmuramyl-tripeptide beta -1,4-N-acetylglucosaminidase (AGM3PH)
   N-Acetyl-D-glucosamine(anhydrous)N-Acetylmuramyl-tripeptide + H2O → N-Acetyl-D-glucosamine + 1,6-anhydrous-N-Acetylmuramyl-tripeptide  (cytosol)
   Genes: WP_092549447.1

13. Anhydrous-N-Acetylmuramyl-tripeptide amidase (AM3PA)
   1,6-anhydrous-N-Acetylmuramyl-tripeptide + H2O → L-alanine-D-glutamate-meso-2,6-diaminoheptanedioate + 1,6-anhydrous-N-Acetylmuramate  (cytosol)
   Genes: WP_092548789.1 or WP_092549379.1

14. N-Acetyl-D-glucosamine(anhydrous)N-Acetylmuramyl-tetrapeptide amidase (periplasm) (AGM4PApp)
   N-Acetyl-D-glucosamine(anhydrous)N-Acetylmuramyl-tetrapeptide + H2O → L-alanine-D-glutamate-meso-2,6-diaminoheptanedioate-D-alanine + N-Acetyl-D-glucosamine(anhydrous)N-Acetylmuramic acid  (periplasm)
   Genes: WP_092548175.1 or WP_092549705.1

15. Tetrapeptide (LalaDgluMdapDala) transport via ABC system (periplasm) (4PEPTabcpp)
   ATP [cytosol] + H2O [cytosol] + L-alanine-D-glutamate-meso-2,6-diaminoheptanedioate-D-alanine [periplasm] → L-alanine-D-glutamate-meso-2,6-diaminoheptanedioate-D-alanine [cytosol] + ADP [cytosol] + H+ [cytosol] + Phosphate [cytosol]
   Genes: WP_092551597.1 and WP_092551600.1 and WP_092551604.1 and WP_092551608.1 and WP_092551611.1

16. UDP-N-acetylmuramate:L-alanyl-gamma-D-glutamyl-meso-diaminopimelate-D-alanine ligase (UM4PL)
   L-alanine-D-glutamate-meso-2,6-diaminoheptanedioate-D-alanine + ATP + UDP-N-acetylmuramate → ADP + H+ + Phosphate + UDP-N-acetylmuramoyl-L-alanyl-D-gamma-glutamyl-meso-2,6-diaminopimelate-D-alanine  (cytosol)
   Genes: WP_092551961.1

17. UDP-N-acetylmuramoyl-L-alanyl-D-gamma-glutamyl-meso-2,6-diaminopimelate-D-alanine L,D-carboxypeptidase (UM4PCP)
   H2O + UDP-N-acetylmuramoyl-L-alanyl-D-gamma-glutamyl-meso-2,6-diaminopimelate-D-alanine → D-Alanine + UDP-N-acetylmuramoyl-L-alanyl-D-gamma-glutamyl-meso-2,6-diaminopimelate  (cytosol)

18. GlcNAc-anhMurNAc tetrapeptide transport in via proton symport (periplasm) (AGM4Pt2pp)
   N-Acetyl-D-glucosamine(anhydrous)N-Acetylmuramyl-tetrapeptide [periplasm] + H+ [periplasm] → N-Acetyl-D-glucosamine(anhydrous)N-Acetylmuramyl-tetrapeptide [cytosol] + H+ [cytosol]
   Genes: WP_092550295.1 or WP_092551327.1

19. N-Acetyl-D-glucosamine(anhydrous)N-Acetylmuramyl-tetrapeptide amidase (AGM4PA)
   N-Acetyl-D-glucosamine(anhydrous)N-Acetylmuramyl-tetrapeptide + H2O → L-alanine-D-glutamate-meso-2,6-diaminoheptanedioate-D-alanine + N-Acetyl-D-glucosamine(anhydrous)N-Acetylmuramic acid  (cytosol)
   Genes: WP_092548789.1 or WP_092549379.1

20. N-Acetyl-D-glucosamine(anhydrous)N-Acetylmuramyl-tetrapeptide beta -1,4-N-acetylglucosaminidase (AGM4PH)
   N-Acetyl-D-glucosamine(anhydrous)N-Acetylmuramyl-tetrapeptide + H2O → N-Acetyl-D-glucosamine + 1,6-anhydrous-N-Acetylmuramyl-tetrapeptide  (cytosol)
   Genes: WP_092549447.1

21. Anhydrous-N-Acetylmuramyl-tetrapeptide amidase (AM4PA)
   1,6-anhydrous-N-Acetylmuramyl-tetrapeptide + H2O → L-alanine-D-glutamate-meso-2,6-diaminoheptanedioate-D-alanine + 1,6-anhydrous-N-Acetylmuramate  (cytosol)
   Genes: WP_092548789.1 or WP_092549379.1

22. Murein D,D-endopeptidase (murein5px4p) (periplasm) (MDDEP3pp)
   H2O + Two disacharide linked murein units, pentapeptide crosslinked tetrapeptide (A2pm->D-ala) (middle of chain) → Two linked disacharide pentapeptide and tetrapeptide murein units (uncrosslinked, middle of chain)  (periplasm)
   Genes: WP_092551934.1

23. Murein D,D-endopeptidase (murein4px4px4p) (periplasm) (MDDEP4pp)
   H2O + Three disacharide linked murein units (tetrapeptide crosslinked tetrapeptide (A2pm->D-ala) & tetrapeptide corsslinked tetrapeptide (A2pm->D-ala)) (middle of chain) → Three disacharide linked murein units (tetrapeptide crosslinked tetrapeptide (A2pm->D-ala), one uncrosslinked tetrapaptide) (middle of chain)  (periplasm)
   Genes: WP_092551934.1

24. Murein lytic transglycosylase (murein4px4p4p) (periplasm) (MLTGY4pp)
   Three disacharide linked murein units (tetrapeptide crosslinked tetrapeptide (A2pm->D-ala), one uncrosslinked tetrapaptide) (middle of chain) → N-Acetyl-D-glucosamine(anhydrous)N-Acetylmuramyl-tetrapeptide + Two disacharide linked murein units, tetrapeptide corsslinked tetrapeptide (A2pm->D-ala) (middle of chain)  (periplasm)
   Genes: WP_092548172.1 or WP_092550682.1 or WP_092551198.1 or WP_092552247.1 or WP_092553134.1

25. Murein D,D-endopeptidase (murein4px4p) (periplasm) (MDDEP1pp)
   H2O + Two disacharide linked murein units, tetrapeptide corsslinked tetrapeptide (A2pm->D-ala) (middle of chain) → Two linked disacharide tetrapeptide murein units (uncrosslinked, middle of chain)  (periplasm)
   Genes: WP_092551934.1

26. Murein lytic transglycosylase (murein4p4p) (periplasm) (MLTGY1pp)
   Two linked disacharide tetrapeptide murein units (uncrosslinked, middle of chain) → 2 N-Acetyl-D-glucosamine(anhydrous)N-Acetylmuramyl-tetrapeptide  (periplasm)
   Genes: WP_092548172.1 or WP_092550682.1 or WP_092551198.1 or WP_092552247.1 or WP_092553134.1

27. Murein L,D-endopeptidase (murein5px3p) (periplasm) (MLDEP2pp)
   H2O + Two disacharide linked murein units, pentapeptide corsslinked tripeptide (A2pm->A2pm) (middle of chain) → Two linked disacharide pentapeptide and tripeptide murein units (uncrosslinked, middle of chain)  (periplasm)
   Genes: WP_092547836.1 or WP_092549324.1 or WP_092551659.1 or WP_092552367.1

28. Murein lytic transglycosylase (murein3p3p) (periplasm) (MLTGY3pp)
   Two linked disacharide tripeptide murein units (uncrosslinked, middle of chain) → 2 N-Acetyl-D-glucosamine(anhydrous)N-Acetylmuramyl-tripeptide  (periplasm)
   Genes: WP_092548172.1 or WP_092550682.1 or WP_092551198.1 or WP_092552247.1 or WP_092553134.1